Cytoskeleton organisation > microfilament network > actin polymerisation > SCAR/WAVE ARP2/3-activating complex > component SCAR
Lonicera japonica, MapMan bin assignment (PLAZA 5.0)

Identifier: 20.2.2.2.4
Parent bin: Cytoskeleton organisation > microfilament network > actin polymerisation > SCAR/WAVE ARP2/3-activating complex

Genes assigned to this bin (2):
- Lj1A1192T66
- Lj2C65G7
